Glycogen biosynthesis in Methylorubrum populi BJ001

Class: Glycan biosynthesis. Proteins placed by automatic annotation (unreviewed entries).

Member: starch synthase (EC 2.4.1.21). Genes: glgA (Mpop_1987, B1ZKF8)
  [(1->4)-alpha-D-glucosyl](n) + ADP-alpha-D-glucose = [(1->4)-alpha-D-glucosyl](n+1) + ADP + H(+) [RHEA:18189]
Other members. Genes: glgB (Mpop_2836, B1ZDS5)
